Organism: Striga asiatica. Proteins placed by automatic annotation (unreviewed entries).

Sub-pathway: AMP from IMP
Step 1 of 2: adenylosuccinate synthase (EC 6.3.4.4). Genes: PURA (STAS_34948, A0A5A7RIT7)
  IMP + L-aspartate + GTP = N(6)-(1,2-dicarboxyethyl)-AMP + GDP + phosphate + 2 H(+) [RHEA:15753]

Pathway: AMP biosynthesis via de novo pathway (purine metabolism) in Striga asiatica.
